Phospholipid metabolism in Pseudonocardia endophytica

Class: Lipid metabolism. Proteins placed by automatic annotation (unreviewed entries).

Other members. Genes: EV378_7009 (A0A4R1HLX9), EV378_1109 (A0A4R1HWA0)
